MapMan bin: Chromatin organisation > post-translational histone modification > histone acetylation > NuA4 histone acetyltransferase complex > module shared with NuA4/SWR1 complexes > component ARP4
Species: Cucumis sativus
Database: MapMan bin assignment (MapMan store resource 536)
Identifier: 12.3.2.1.5.1
Parent bin: Chromatin organisation > post-translational histone modification > histone acetylation > NuA4 histone acetyltransferase complex > module shared with NuA4/SWR1 complexes

Genes assigned to this bin (1):
- csav3_1g003700
